Tetrahydrofolate interconversion in Nocardioides silvaticus

Class: One-carbon metabolism. Proteins placed by automatic annotation (unreviewed entries).

Member: glycine hydroxymethyltransferase (EC 2.1.2.1). Genes: glyA (DJ010_10650, A0A316TU71)
  (6R)-5,10-methylene-5,6,7,8-tetrahydrofolate + glycine + H2O = (6S)-5,6,7,8-tetrahydrofolate + L-serine [RHEA:15481]
Member: methylenetetrahydrofolate reductase (NADH) (EC 1.5.1.54); methylenetetrahydrofolate reductase [NAD(P)H] (EC 1.5.1.20). Genes: DJ010_02620 (A0A316TIV3), metF (DJ010_05510, A0A316TKG5)
  (6S)-5-methyl-5,6,7,8-tetrahydrofolate + NAD(+) = (6R)-5,10-methylene-5,6,7,8-tetrahydrofolate + NADH + H(+) [RHEA:19821]
Member: formate--tetrahydrofolate ligase (EC 6.3.4.3). Genes: fhs (DJ010_16510, A0A316TBG5)
  (6S)-5,6,7,8-tetrahydrofolate + formate + ATP = (6R)-10-formyltetrahydrofolate + ADP + phosphate [RHEA:20221]
Member: methenyltetrahydrofolate cyclohydrolase (EC 3.5.4.9); methylenetetrahydrofolate dehydrogenase (NADP(+)) (EC 1.5.1.5). Genes: folD (DJ010_03150, A0A316TQV8)
  (6R)-5,10-methenyltetrahydrofolate + H2O = (6R)-10-formyltetrahydrofolate + H(+) [RHEA:23700]
  (6R)-5,10-methylene-5,6,7,8-tetrahydrofolate + NADP(+) = (6R)-5,10-methenyltetrahydrofolate + NADPH [RHEA:22812]
